# Protein biosynthesis > ribosome biogenesis > small ribosomal subunit (SSU) > SSU proteome > component RPS16

Organism: Brassica rapa
Source: MapMan bin assignment (PLAZA 5.0)

Genes assigned to this bin (7):
BraA06t25222Z, BraA10t44179Z, BraA03t10205Z, BraA03t12529Z, BraA08t33201Z, BraA05t23059Z, BraA01t04530Z

Identifier: 17.1.3.1.18
Parent bin: Protein biosynthesis > ribosome biogenesis > small ribosomal subunit (SSU) > SSU proteome
